Tetrapyrrole biosynthesis I

Organism: Humulus lupulus
Source: Plant Reactome R-HLH-4827054; GO: tetrapyrrole biosynthetic process (GO:0033014)

Inferred computationally, by protein orthology, from the curated rice pathway; names of forms and residue numbers follow that pathway's proteins.

Parent pathway: Cofactor biosyntheses

Steps in order:

(1) porphobilinogen synthase
Inputs: 2 5-amino-levulinate
Outputs: PBG + 2 H2O
Takes place in: plastid stroma
Enzyme or catalyst: HUMLU_hap_000842F_007.g3.t5, porphobilinogen synthase activity (EC 4.2.1.24)
Where:
  5-amino-levulinate = 5-ammoniolevulinate
  PBG = porphobilinogen(1-)
Next: step 2

(2) hydroxymethylbilane synthase
Inputs: 4 PBG + H2O
Outputs: 4 NH3 + HMBL
Takes place in: plastid stroma
Enzyme or catalyst: HUMLU_hap_000065F_008.g4.t2, hydroxymethylbilane synthase activity (EC 2.5.1.61)
Where:
  HMBL = preuroporphyrinogen(8-)

Participating genes (2): HUMLU_hap_000065F_008.g4.t2, HUMLU_hap_000842F_007.g3.t5